Organism: Fusarium sporotrichioides. Proteins placed by automatic annotation (unreviewed entries).

Member: 2-(3-amino-3-carboxypropyl)histidine synthase (EC 2.5.1.108). Genes: FSPOR_3950 (A0A395SF04)
  L-histidyl-[translation elongation factor 2] + S-adenosyl-L-methionine = 2-[(3S)-amino-3-carboxypropyl]-L-histidyl-[translation elongation factor 2] + S-methyl-5'-thioadenosine + H(+) [RHEA:36783]
Member: diphthine methyl ester synthase (EC 2.1.1.314). Genes: FSPOR_918 (A0A395SSL4)
  2-[(3S)-amino-3-carboxypropyl]-L-histidyl-[translation elongation factor 2] + 4 S-adenosyl-L-methionine = diphthine methyl ester-[translation elongation factor 2] + 4 S-adenosyl-L-homocysteine + 3 H(+) [RHEA:42652]
Member. Genes: FSPOR_295 (A0A395SUP0)
  [3Fe-4S](1+)-[protein] + Fe(2+)-[Dph3] = [3Fe-4S](0)-[protein] + Fe(3+)-[Dph3] [RHEA:71235]
  2 [3Fe-4S](0)-[protein] + 2 Fe(2+)-[Dph3] + NADH = 2 [4Fe-4S](1+)-[protein] + 2 [Dph3] + NAD(+) + H(+) [RHEA:71239]
Other members. Genes: FSPOR_11573 (A0A395RG20), FSPOR_1494 (A0A395SMX1)

Pathway: peptidyl-diphthamide biosynthesis (protein modification) in Fusarium sporotrichioides.
